# Protein modification > phosphorylation > TKL protein kinase superfamily > LRR-XIII protein kinase families > protein kinase (LRR-XIIIb)

Organism: Tarenaya hassleriana
Source: MapMan bin assignment (PLAZA 5.0)

Genes assigned to this bin (2):
- THA.LOC104803706
- THA.LOC104824837

Identifier: 18.4.1.13.2
Parent bin: Protein modification > phosphorylation > TKL protein kinase superfamily > LRR-XIII protein kinase families
